# Taurine and hypotaurine metabolism - Corynebacterium rhinophilum
KEGG pathway crhn00430
Organism: Corynebacterium rhinophilum (Prokaryotes > Bacteria > Actinomycetota > Corynebacterium)
Genes are placed on KEGG's reference pathway by orthology. The organism may not use every step.
Only part of this genome's gene assignments is listed here.
Class: Metabolism > Metabolism of other amino acids

Phosphate acetyltransferase-acetate kinase pathway, acetyl-CoA => acetate (module M00579, complete in this genome)
Step 1: Acetyl-CoA <=> Acetyl phosphate. Acetyl-CoA + Orthophosphate <=> CoA + Acetyl phosphate (R00230, EC 2.3.1.8). Catalysed by phosphate acetyltransferase: pta (QP973_010875).
Step 2: Acetyl phosphate <=> Acetate. ATP + Acetate <=> ADP + Acetyl phosphate (R00315, EC 2.7.2.1). Catalysed by acetate kinase: QP973_010870.

Further reactions
- L-Alanine <=> Pyruvate. L-Alanine + NAD+ + H2O <=> Pyruvate + Ammonia + NADH + H+ (R00396, EC 1.4.1.1). Catalysed by alanine dehydrogenase: ald (QP973_009560).

Modules complete in this genome
- Phosphate acetyltransferase-acetate kinase pathway, acetyl-CoA => acetate (M00579)
